Integrated stress response (ISR) signaling pathway - Alligator sinensis (Chinese alligator)
KEGG pathway asn04156
Organism: Alligator sinensis (Chinese alligator) (Eukaryotes > Animals > Reptiles > Crocodylia)
The steps and any description are KEGG's general ones. This genome's genes are matched to them by orthology.
Class: Cellular Processes > Cell growth and death

Genes:
* EIF2S1 (102374223): eukaryotic translation initiation factor 2 subunit 1 [K03237]
* EIF2S2 (102387279): translation initiation factor 2 subunit 2 [K03238]
* EIF2B1 (102380950): translation initiation factor eIF-2B subunit alpha [K03239]
* EIF2B5 (102378188): translation initiation factor eIF-2B subunit epsilon [K03240]
* EIF2B3 (102385395): translation initiation factor eIF-2B subunit gamma [K03241]
* EIF2S3 (102368008): translation initiation factor 2 subunit 3 [K03242]
* EIF2B4 (102369878): LOW QUALITY PROTEIN: translation initiation factor eIF-2B subunit delta [K03680]
* EIF2B2 (102385807): translation initiation factor eIF-2B subunit beta [K03754]
* HSPA9 (102370358): stress-70 protein, mitochondrial [K04043]
* HSPD1 (102373513): 60 kDa heat shock protein, mitochondrial [K04077; EC 5.6.1.7]
* HSP90AB1 (102369112): heat shock protein HSP 90-beta [K04079]
* HSP90AA1 (102379894): heat shock protein HSP 90-alpha [K04079]
* ATF4 (102369745): cyclic AMP-dependent transcription factor ATF-4 isoform X1 [K04374]
* DDIT3 (102384643): DNA damage-inducible transcript 3 protein [K04452]
* 102368783: tumor necrosis factor receptor superfamily member 10A/B [K04722]
* TNFRSF10B (102378076): tumor necrosis factor receptor superfamily member 10A/B [K04722]
* PPP1CA (102373171): serine/threonine-protein phosphatase PP1-alpha catalytic subunit [K06269; EC 3.1.3.16]
* PPP1CC (102375415): serine/threonine-protein phosphatase PP1-gamma catalytic subunit [K06269; EC 3.1.3.16]
* PPP1CB (102383008): serine/threonine-protein phosphatase PP1-beta catalytic subunit isoform X1 [K06269; EC 3.1.3.16]
* MTOR (102372197): serine/threonine-protein kinase mTOR isoform X2 [K07203; EC 2.7.11.1]
* RPTOR (102388292): regulatory-associated protein of mTOR [K07204]
* CHAC2 (102385590): glutathione-specific gamma-glutamylcyclotransferase 2 [K07232; EC 4.3.2.7]
* CHAC1 (102386012): glutathione-specific gamma-glutamylcyclotransferase 1 [K07232; EC 4.3.2.7]
* MLST8 (102382401): target of rapamycin complex subunit LST8 isoform X1 [K08266]
* DDIT4 (102368881): DNA damage-inducible transcript 4 protein [K08270]
* GABARAPL2 (102367983): gamma-aminobutyric acid receptor-associated protein-like 2 [K08341]
* GABARAPL1 (102382529): gamma-aminobutyric acid receptor-associated protein-like 1 [K08341]
* GABARAP (102385155): gamma-aminobutyric acid receptor-associated protein [K08341]
* EIF2AK3 (102370127): eukaryotic translation initiation factor 2-alpha kinase 3 isoform X1 [K08860; EC 2.7.11.1]
* ATF3 (102383467): cyclic AMP-dependent transcription factor ATF-3 [K09032]
* ATF5 (102381913): cyclic AMP-dependent transcription factor ATF-5 [K09044]
* HSPA5 (102382114): LOW QUALITY PROTEIN: endoplasmic reticulum chaperone BiP [K09490; EC 5.6.1.10]
* PMAIP1 (112549505): phorbol-12-myristate-13-acetate-induced protein 1 [K10131]
* PPP1R15A (102376825): protein phosphatase 1 regulatory subunit 15A [K14019]
* AKT1S1 (102367984): LOW QUALITY PROTEIN: proline-rich AKT1 substrate 1 [K16184]
* EIF2AK1 (102388628): eukaryotic translation initiation factor 2-alpha kinase 1 [K16194; EC 2.7.11.1]
* EIF2AK2 (102379754): interferon-induced, double-stranded RNA-activated protein kinase [K16195; EC 2.7.11.1]
* EIF2AK4 (102380802): eIF-2-alpha kinase GCN2 [K16196; EC 2.7.11.1]
* PPP1R15B (102386926): protein phosphatase 1 regulatory subunit 15B [K17558]
* TRIB3 (102381576): tribbles homolog 3 [K19518]
* GRB10 (102375292): growth factor receptor-bound protein 10 isoform X1 [K20064]
* DEPTOR (102369220): DEP domain-containing mTOR-interacting protein [K20402]
* 102375277: DEP domain-containing mTOR-interacting protein-like isoform X1 [K20402]
* TTI1 (102386853): TELO2-interacting protein 1 homolog [K20403]
* FGF21 (102386963): fibroblast growth factor 21 [K22429]
* CHCHD2 (102374176): coiled-coil-helix-coiled-coil-helix domain-containing protein 2 [K22758]
* CHCHD10 (102385341): coiled-coil-helix-coiled-coil-helix domain-containing protein 10, mitochondrial [K22759]
* OMA1 (102373397): metalloendopeptidase OMA1, mitochondrial isoform X1 [K23010; EC 3.4.24.-]
